A KEGG organism pathway
Organism: Thioalkalivibrio versutus (Prokaryotes > Bacteria > other Gammaproteobacteria > Thioalkalivibrio)
Projected from a reference pathway through KEGG orthologs, so not all of it need apply to this organism.

Reactions
* 1-Acyl-sn-glycerol 3-phosphate => Phosphatidate. Phosphatidate + CoA <=> 1-Acyl-sn-glycerol 3-phosphate + Acyl-CoA (R02241, EC 2.3.1.51). Catalysed by 1-acyl-sn-glycerol-3-phosphate acyltransferase: TVD_00010.
* Acyl phosphate + sn-Glycerol 3-phosphate => 1-Acyl-sn-glycerol 3-phosphate. Acyl phosphate + sn-Glycerol 3-phosphate <=> 1-Acyl-sn-glycerol 3-phosphate + Orthophosphate (R12241, EC 2.3.1.275). Catalysed by acyl phosphate:glycerol-3-phosphate acyltransferase: TVD_12870.
* 1,2-Diacyl-sn-glycerol => Phosphatidate. ATP + 1,2-Diacyl-sn-glycerol <=> ADP + Phosphatidate (R02240, EC 2.7.1.107). Catalysed by diacylglycerol kinase (ATP): TVD_04135.
* D-Glycerate => 2-Phospho-D-glycerate. D-Glycerate + ATP <=> 2-Phospho-D-glycerate + ADP (R08572, EC 2.7.1.165). Catalysed by glycerate 2-kinase: TVD_02700.
* Acyl-[acyl-carrier protein] => Acyl phosphate. Acyl-[acyl-carrier protein] + Orthophosphate <=> Acyl phosphate + Acyl-carrier protein (R12240, EC 2.3.1.274). Catalysed by phosphate acyltransferase: TVD_08540.

The pathway described above: Glycerolipid metabolism - Thioalkalivibrio versutus
KEGG pathway tvr00561
Class: Metabolism > Lipid metabolism
